Regulon: 27965.t000001 targets
Species: Ricinus communis
Database: PlantRegMap
Method: promoter motif matches that lie in conserved elements or pass the FunTFBS conservation filter

Targets with a functional binding site (FunTFBS) (86):
30170.t000762, 28859.t000010, 29706.t000051, 30054.t000039, 29844.t000030, 29792.t000027, 29661.t000051, 30054.t000009, 30174.t000121, 30147.t000323, 28872.t000004, 29685.t000001, 29625.t000044, 30076.t000265, 29279.t000005, 29801.t000130, 30135.t000001, 28226.t000049, 30169.t000260, 29709.t000057, 30072.t000053, 30055.t000099, 28872.t000015, 29624.t000001, 28872.t000014,
29991.t000002, 29912.t000163, 29726.t000181, 30147.t000585, 29113.t000001, 29863.t000012, 29675.t000009, 29607.t000003, 27777.t000001, 29333.t000015, 29814.t000007, 28452.t000004, 28872.t000013, 30174.t000294, 30055.t000098, 30147.t000586, 29950.t000017, 28455.t000013, 29851.t000034, 29728.t000015, 30190.t000329, 29729.t000037, 29625.t000043, 27623.t000008, 29092.t000012,
30061.t000011, 30147.t000155, 30076.t000262, 28492.t000003, 29851.t000097, 30174.t000220, 30136.t000043, 30169.t000173, 30178.t000014, 29615.t000007, 29736.t000019, 29955.t000006, 29842.t000023, 29588.t000038, 29841.t000009, 30170.t000782, 29647.t000103, 28455.t000012, 29628.t000038, 27866.t000015, 29794.t000086, 29609.t000002, 29644.t000015, 30169.t000174, 30128.t000289,
30170.t000463, 30128.t000303, 30111.t000003, 29747.t000034, 30131.t000141, 30032.t000018, 30148.t000012, 30147.t000418, 30147.t000577, 30170.t000184, 29805.t000054

Targets with a motif in a conserved element (359):
27471.t000009, 27472.t000010, 27524.t000009, 27613.t000003, 27613.t000023, 27622.t000003, 27733.t000002, 27789.t000005, 27798.t000010, 27798.t000033, 27810.t000008, 27810.t000019, 27810.t000020, 27810.t000039, 27837.t000004, 27856.t000001, 27894.t000027, 27916.t000007, 27953.t000003, 28035.t000002, 28035.t000004, 28060.t000001, 28067.t000003, 28076.t000001, 28076.t000009,
28097.t000002, 28152.t000009, 28152.t000039, 28153.t000012, 28161.t000012, 28162.t000002, 28176.t000001, 28202.t000006, 28206.t000004, 28226.t000008, 28226.t000036, 28256.t000008, 28281.t000007, 28324.t000004, 28324.t000005, 28470.t000013, 28470.t000014, 28507.t000011, 28516.t000001, 28565.t000011, 28597.t000006, 28603.t000004, 28603.t000010, 28617.t000010, 28623.t000001,
28738.t000005, 28830.t000005, 28833.t000003, 28872.t000003, 28872.t000008, 29005.t000015, 29044.t000007, 29092.t000005, 29154.t000008, 29171.t000006, 29333.t000010, 29333.t000050, 29382.t000001, 29417.t000001, 29439.t000013, 29496.t000002, 29584.t000002, 29584.t000004, 29586.t000009, 29586.t000011, 29586.t000017, 29589.t000050, 29589.t000065, 29592.t000007, 29598.t000024,
29598.t000030, 29598.t000031, 29600.t000021, 29600.t000022, 29625.t000050, 29627.t000003, 29628.t000039, 29629.t000075, 29633.t000001, 29634.t000010, 29635.t000028, 29640.t000009, 29646.t000023, 29647.t000052, 29647.t000102, 29647.t000108, 29648.t000066, 29648.t000094, 29648.t000111, 29650.t000010, 29660.t000026, 29661.t000008, 29661.t000049, 29669.t000052, 29675.t000007,
29676.t000011, 29685.t000018, 29686.t000049, 29691.t000005, 29693.t000040, 29693.t000097, 29703.t000079, 29709.t000003, 29709.t000030, 29709.t000036, 29726.t000048, 29726.t000060, 29726.t000108, 29726.t000113, 29726.t000173, 29726.t000213, 29726.t000215, 29729.t000030, 29733.t000020, 29733.t000022, 29734.t000009, 29736.t000090, 29737.t000048, 29737.t000057, 29739.t000079,
29739.t000185, 29739.t000189, 29742.t000015, 29742.t000046, 29745.t000020, 29751.t000006, 29751.t000022, 29751.t000101, 29755.t000013, 29756.t000014, 29756.t000015, 29765.t000019, 29791.t000018, 29794.t000041, 29794.t000054, 29794.t000103, 29799.t000001, 29799.t000015, 29801.t000048, 29801.t000055, 29801.t000056, 29801.t000142, 29805.t000013, 29805.t000021, 29805.t000026,
29805.t000037, 29813.t000026, 29813.t000074, 29813.t000075, 29814.t000019, 29814.t000026, 29814.t000028, 29815.t000022, 29818.t000001, 29822.t000014, 29822.t000151, 29825.t000003, 29827.t000028, 29827.t000036, 29827.t000063, 29830.t000062, 29836.t000004, 29838.t000029, 29838.t000059, 29841.t000140, 29842.t000075, 29842.t000149, 29842.t000194, 29842.t000201, 29844.t000035,
29844.t000070, 29844.t000199, 29848.t000012, 29848.t000013, 29851.t000007, 29851.t000058, 29852.t000023, 29859.t000003, 29864.t000006, 29866.t000011, 29872.t000008, 29880.t000007, 29883.t000050, 29885.t000009, 29889.t000037, 29889.t000101, 29889.t000117, 29889.t000158, 29900.t000032, 29900.t000061, 29900.t000074, 29904.t000090, 29908.t000004, 29908.t000012, 29908.t000092,
29908.t000095, 29908.t000160, 29908.t000199, 29908.t000224, 29908.t000268, 29908.t000300, 29912.t000214, 29917.t000073, 29927.t000037, 29929.t000198, 29929.t000233, 29938.t000027, 29938.t000028, 29942.t000030, 29942.t000033, 29943.t000023, 29950.t000039, 29965.t000003, 29968.t000030, 29970.t000014, 29974.t000011, 29976.t000019, 29981.t000009, 29981.t000016, 29983.t000040,
29983.t000151, 29986.t000052, 29986.t000089, 29991.t000027, 30000.t000007, 30000.t000021, 30005.t000033, 30006.t000015, 30015.t000001, 30015.t000002, 30024.t000049, 30027.t000047, 30064.t000021, 30064.t000024, 30066.t000043, 30068.t000033, 30073.t000053, 30074.t000039, 30074.t000058, 30074.t000062, 30074.t000088, 30075.t000053, 30075.t000057, 30076.t000033, 30076.t000055,
30076.t000120, 30076.t000197, 30076.t000205, 30076.t000206, 30076.t000243, 30076.t000263, 30076.t000268, 30078.t000042, 30078.t000126, 30078.t000128, 30078.t000134, 30089.t000034, 30091.t000011, 30098.t000033, 30111.t000043, 30115.t000007, 30115.t000047, 30115.t000065, 30120.t000004, 30128.t000042, 30128.t000131, 30128.t000297, 30128.t000318, 30128.t000345, 30128.t000367,
30128.t000462, 30131.t000124, 30131.t000131, 30131.t000220, 30131.t000261, 30131.t000300, 30131.t000301, 30131.t000353, 30131.t000361, 30138.t000162, 30138.t000205, 30138.t000213, 30143.t000060, 30146.t000001, 30146.t000032, 30146.t000077, 30146.t000093, 30147.t000123, 30147.t000149, 30147.t000296, 30147.t000359, 30147.t000603, 30147.t000672, 30147.t000702, 30147.t000768,
30147.t000783, 30148.t000002, 30154.t000020, 30155.t000016, 30161.t000001, 30169.t000039, 30169.t000040, 30169.t000146, 30169.t000218, 30169.t000226, 30169.t000244, 30169.t000350, 30169.t000358, 30170.t000014, 30170.t000073, 30170.t000272, 30170.t000282, 30170.t000335, 30170.t000343, 30170.t000629, 30170.t000632, 30170.t000676, 30170.t000703, 30174.t000192, 30174.t000204,
30174.t000214, 30174.t000266, 30174.t000295, 30174.t000313, 30178.t000004, 30178.t000027, 30183.t000033, 30184.t000018, 30190.t000002, 30190.t000058, 30190.t000120, 30190.t000193, 30190.t000194, 30190.t000195, 30190.t000274, 30190.t000275, 30190.t000416, 30190.t000530, 30190.t000551, 30190.t000557, 30190.t000559, 30190.t000581, 30204.t000020, 30204.t000045, 30204.t000083,
30205.t000047, 30206.t000017, 30209.t000026, 30209.t000031, 30217.t000006, 30221.t000035, 30226.t000034, 30226.t000069, 39835.t000002
